DTMP biosynthesis via salvage pathway in Inquilinus limosus

Class: Pyrimidine metabolism. Proteins placed by automatic annotation (unreviewed entries).

Sub-pathway: dTMP from thymine
Step 1 of 2: thymidine phosphorylase (EC 2.4.2.4); pyrimidine-nucleoside phosphorylase (EC 2.4.2.2). Genes: deoA (BWR60_16525, A0A211ZL82)
  thymidine + phosphate = 2-deoxy-alpha-D-ribose 1-phosphate + thymine [RHEA:16037]
